A KEGG organism pathway
Organism: Thiothrix litoralis (Prokaryotes > Bacteria > other Gammaproteobacteria > Thiothrix)
Projected from a reference pathway through KEGG orthologs, so not all of it need apply to this organism.
Only part of this genome's gene assignments is listed here.

## Genes
- folA (J9253_02150): type 3 dihydrofolate reductase [K00287; EC 1.5.1.3]
- metH (J9253_05580): methionine synthase [K00548; EC 2.1.1.13]
- J9253_06325: thymidylate synthase [K00560; EC 2.1.1.45]
- J9253_20435: thymidylate synthase [K00560; EC 2.1.1.45]
- J9253_06590: glycine hydroxymethyltransferase [K00600; EC 2.1.2.1]
- J9253_12125: 5-formyltetrahydrofolate cyclo-ligase [K01934; EC 6.3.3.2]

This pathway is Folate transport and metabolism - Thiothrix litoralis.
KEGG pathway tlo04981
Class: Organismal Systems > Digestive system
